One subsystem of EMBL GEMs Flavobacterium caeni CGMCC 1 7031, a genome-scale metabolic model of Flavobacterium caeni CGMCC 1 7031: 3 reactions and 2 genes.
The model file names no subsystems; reactions are grouped by the subsystem or pathway that their identifiers have in BiGG, VMH, KEGG or MetaCyc, so a group may be only a fragment of its pathway.

- H2O + Formamide => Formate + Ammonium in the cytosol. FORAMD (EC 3.5.1.49), no gene assigned.
- 3 H2O + Alpha L Arabinan => 3 L-Arabinose in the extracellular space. Alpha N arabinofuranosidase, encoded by WP_091141698.1.
- Beta D glucose 6 phosphate <=> Beta D Glucose 1 phosphate in the cytosol. B phosphoglucomutase (EC 5.4.2.6), encoded by WP_091141740.1.

Genes: WP_091141698.1, WP_091141740.1

Subsystem: Carbohydrates and related molecules